Pathway: Amino sugar and nucleotide sugar metabolism - Streptomyces microflavus
KEGG pathway sfi00520
Organism: Streptomyces microflavus (Prokaryotes > Bacteria > Actinomycetota > Streptomyces)
Genes are placed on KEGG's reference pathway by orthology. The organism may not use every step.
Class: Metabolism > Carbohydrate metabolism

[UDP-MurNAc biosynthesis, Fru-6P => UDP-MurNAc (module M00995, complete in this genome)]
1. D-Fructose 6-phosphate => D-Glucosamine 6-phosphate. L-Glutamine + D-Fructose 6-phosphate <=> L-Glutamate + D-Glucosamine 6-phosphate (R00768, EC 2.6.1.16). Catalysed by glutamine---fructose-6-phosphate transaminase (isomerizing): SFUL_2384, SFUL_5053, SFUL_4543.
2. D-Glucosamine 6-phosphate <=> alpha-D-Glucosamine 1-phosphate. alpha-D-Glucosamine 1-phosphate <=> D-Glucosamine 6-phosphate (R02060, EC 5.4.2.10). Catalysed by phosphoglucosamine mutase: SFUL_4525.
3. alpha-D-Glucosamine 1-phosphate => N-Acetyl-alpha-D-glucosamine 1-phosphate. Acetyl-CoA + alpha-D-Glucosamine 1-phosphate <=> CoA + N-Acetyl-alpha-D-glucosamine 1-phosphate (R05332, EC 2.3.1.157). Catalysed by bifunctional UDP-N-acetylglucosamine pyrophosphorylase / glucosamine-1-phosphate N-acetyltransferase: SFUL_2747.
4. N-Acetyl-alpha-D-glucosamine 1-phosphate => UDP-N-acetyl-alpha-D-glucosamine. UTP + N-Acetyl-alpha-D-glucosamine 1-phosphate <=> Diphosphate + UDP-N-acetyl-alpha-D-glucosamine (R00416, EC 2.7.7.23). Catalysed by bifunctional UDP-N-acetylglucosamine pyrophosphorylase / glucosamine-1-phosphate N-acetyltransferase: SFUL_2747.
5. UDP-N-acetyl-alpha-D-glucosamine => UDP-N-acetyl-3-(1-carboxyvinyl)-D-glucosamine. Phosphoenolpyruvate + UDP-N-acetyl-alpha-D-glucosamine <=> UDP-N-acetyl-3-(1-carboxyvinyl)-D-glucosamine + Orthophosphate (R00660, EC 2.5.1.7). Catalysed by UDP-N-acetylglucosamine 1-carboxyvinyltransferase: SFUL_2550, SFUL_5962.
6. UDP-N-acetyl-3-(1-carboxyvinyl)-D-glucosamine => UDP-N-acetylmuramate. UDP-N-acetylmuramate + NAD+ <=> UDP-N-acetyl-3-(1-carboxyvinyl)-D-glucosamine + NADH + H+ (R03191, EC 1.3.1.98). Catalysed by UDP-N-acetylmuramate dehydrogenase: SFUL_4444. Alternatively: UDP-N-acetylmuramate + NADP+ <=> UDP-N-acetyl-3-(1-carboxyvinyl)-D-glucosamine + NADPH + H+ (R03192, EC 1.3.1.98). Catalysed by UDP-N-acetylmuramate dehydrogenase: SFUL_4444.

[UDP-Glc biosynthesis, Glc => UDP-Glc (module M00549, complete in this genome)]
1. alpha-D-Glucose => alpha-D-Glucose 6-phosphate. ATP + alpha-D-Glucose <=> ADP + alpha-D-Glucose 6-phosphate (R01786, EC 2.7.1.2). Catalysed by glucokinase: SFUL_6210, SFUL_1700, SFUL_605, SFUL_4087. Alternatively: Polyphosphate + alpha-D-Glucose <=> Polyphosphate + alpha-D-Glucose 6-phosphate (R02189, EC 2.7.1.63). Catalysed by polyphosphate glucokinase: SFUL_4851.
2. alpha-D-Glucose 6-phosphate <=> D-Glucose 1-phosphate. D-Glucose 1-phosphate <=> alpha-D-Glucose 6-phosphate (R00959, EC 5.4.2.2). Catalysed by phosphoglucomutase: SFUL_398.
3. D-Glucose 1-phosphate <=> UDP-glucose. UTP + D-Glucose 1-phosphate <=> Diphosphate + UDP-glucose (R00289, EC 2.7.7.9). Catalysed by UTP--glucose-1-phosphate uridylyltransferase: SFUL_2835.

[GDP-Man biosynthesis, Fru-6P => GDP-Man (module M01000, complete in this genome)]
1. D-Fructose 6-phosphate <=> D-Mannose 6-phosphate. D-Mannose 6-phosphate <=> D-Fructose 6-phosphate (R00772, EC 5.3.1.8). Catalysed by mannose-6-phosphate isomerase: SFUL_2622.
2. D-Mannose 6-phosphate <=> D-Mannose 1-phosphate (R01818, EC 5.4.2.8). Catalysed by phosphomannomutase: SFUL_2625, SFUL_4719; mannose-1-phosphate guanylyltransferase / phosphomannomutase: SFUL_907.
3. D-Mannose 1-phosphate <=> GDP-mannose. GTP + D-Mannose 1-phosphate <=> Diphosphate + GDP-mannose (R00885, EC 2.7.7.13). Catalysed by mannose-1-phosphate guanylyltransferase: SFUL_2635; mannose-1-phosphate guanylyltransferase / phosphomannomutase: SFUL_907.

[UDP-Gal biosynthesis, Gal => UDP-Gal (module M00554, complete in this genome)]
1. alpha-D-Galactose => alpha-D-Galactose 1-phosphate. ATP + alpha-D-Galactose <=> ADP + alpha-D-Galactose 1-phosphate (R01092, EC 2.7.1.6). Catalysed by galactokinase: SFUL_2761.
2. alpha-D-Galactose 1-phosphate <=> UDP-alpha-D-galactose. UDP-glucose + alpha-D-Galactose 1-phosphate <=> D-Glucose 1-phosphate + UDP-alpha-D-galactose (R00955, EC 2.7.7.12). Catalysed by UDPglucose--hexose-1-phosphate uridylyltransferase: SFUL_2763.

[Further reactions]
  UDP-glucose => UDP-glucuronate. UDP-glucose + H2O + 2 NAD+ <=> UDP-glucuronate + 2 NADH + 2 H+ (R00286, EC 1.1.1.22). Catalysed by UDPglucose 6-dehydrogenase: SFUL_2654.
  UDP-glucose <=> UDP-alpha-D-galactose (R00291, EC 5.1.3.2). Catalysed by UDP-glucose 4-epimerase: SFUL_2762, SFUL_3001, SFUL_6521.
  D-Glucosamine 6-phosphate => D-Fructose 6-phosphate. D-Glucosamine 6-phosphate + H2O <=> D-Fructose 6-phosphate + Ammonia (R00765, EC 3.5.99.6). Catalysed by glucosamine-6-phosphate deaminase: SFUL_5052.
  UDP-N-acetyl-alpha-D-glucosamine <=> UDP-N-acetyl-D-mannosamine (R00420, EC 5.1.3.14). Catalysed by UDP-N-acetylglucosamine 2-epimerase (non-hydrolysing): SFUL_2165.
  Chitin => N-Acetyl-D-glucosamine. Chitin + H2O <=> N-Acetyl-D-glucosamine + Chitin (R01206, EC 3.2.1.14). Catalysed by chitinase: SFUL_4864, SFUL_948, SFUL_966, SFUL_5175, SFUL_200.
  N-Acetyl-D-glucosamine 6-phosphate => D-Glucosamine 6-phosphate. N-Acetyl-D-glucosamine 6-phosphate + H2O <=> D-Glucosamine 6-phosphate + Acetate (R02059, EC 3.5.1.25). Catalysed by N-acetylglucosamine-6-phosphate deacetylase: SFUL_4086.
  N-Acetyl-D-glucosamine => N-Acetyl-D-glucosamine 6-phosphate. Protein N(pi)-phospho-L-histidine + N-Acetyl-D-glucosamine <=> Protein histidine + N-Acetyl-D-glucosamine 6-phosphate (R05199, EC 2.7.1.193). Catalysed by sugar PTS system EIIA component: SFUL_912; N-acetylglucosamine PTS system EIICBA or EIICB component: SFUL_2500, SFUL_2501.
  Chitosan => D-Glucosaminide. Chitosan + H2O <=> D-Glucosaminide + Chitosan (R02833, EC 3.2.1.132). Catalysed by chitosanase: SFUL_6175.
  Chitin => Chitobiose. Chitin + H2O <=> Chitobiose + Chitin (R02334, EC 3.2.1.14). Catalysed by chitinase: SFUL_4864, SFUL_948, SFUL_966, SFUL_5175, SFUL_200.
  Chitobiose => N-Acetyl-D-glucosamine. Chitobiose + H2O <=> 2 N-Acetyl-D-glucosamine (R00022, EC 3.2.1.52). Catalysed by beta-N-acetylhexosaminidase: SFUL_5051, SFUL_2333; hexosaminidase: SFUL_2544, SFUL_2381, SFUL_6161, SFUL_4651.
  N-Acetylmuramic acid 6-phosphate <=> N-Acetyl-D-glucosamine 6-phosphate. (R)-Lactate + N-Acetyl-D-glucosamine 6-phosphate <=> N-Acetylmuramic acid 6-phosphate + H2O (R08555, EC 4.2.1.126). Catalysed by N-acetylmuramic acid 6-phosphate etherase: SFUL_4128.
  N-Acetylmuramate => N-Acetylmuramic acid 6-phosphate. N-Acetylmuramate + Protein N(pi)-phospho-L-histidine <=> N-Acetylmuramic acid 6-phosphate + Protein histidine (R08559, EC 2.7.1.192). Catalysed by sugar PTS system EIIA component: SFUL_912.
  alpha-D-Glucose 6-phosphate <=> beta-D-Fructose 6-phosphate (R02740, EC 5.3.1.9). Catalysed by glucose-6-phosphate isomerase: SFUL_1500.
  alpha-D-Glucose 6-phosphate <=> D-Fructose 6-phosphate (R13199, EC 5.3.1.9). Catalysed by glucose-6-phosphate isomerase: SFUL_1500.
  GDP-L-fucose <=> GDP-4-dehydro-6-deoxy-D-mannose. GDP-L-fucose + NADP+ <=> GDP-4-dehydro-6-deoxy-D-mannose + NADPH + H+ (R05692, EC 1.1.1.271). Catalysed by GDP-L-fucose synthase: SFUL_5916.
  D-Fructose => D-Fructose 6-phosphate. ATP + D-Fructose <=> ADP + D-Fructose 6-phosphate (R00760, EC 2.7.1.4). Catalysed by fructokinase: SFUL_507.
  D-Glucose => alpha-D-Glucose 6-phosphate. Protein N(pi)-phospho-L-histidine + D-Glucose <=> Protein histidine + alpha-D-Glucose 6-phosphate (R02738, EC 2.7.1.199). Catalysed by sugar PTS system EIIA component: SFUL_912.

[Other genes on the map]
  SFUL_4686: N-acetylneuraminate synthase [K01654; EC 2.5.1.56]
  SFUL_4580: Nucleotide sugar dehydrogenase [K13015; EC 1.1.1.136]
  SFUL_2162: Putative acetyltransferase [K13018; EC 2.3.1.201]
  SFUL_5915: GDP-mannose 4,6-dehydratase [K01711; EC 4.2.1.47]

[Compounds on the reference map, across all species]
UDP-glucose; D-Glucose; UDP-N-acetyl-alpha-D-glucosamine; UDP-alpha-D-galactose; D-Fructose 6-phosphate; D-Fructose; GDP-mannose; D-Glucose 1-phosphate; CMP-N-acetylneuraminate; N-Acetyl-D-glucosamine; D-Mannose; UDP-glucuronate; D-Xylose; UDP-D-xylose; D-Glucuronate; UDP-N-acetyl-D-galactosamine; D-Arabinose; L-Arabinose; alpha-D-Glucose; N-Acetylneuraminate; D-Mannose 6-phosphate; GDP-L-fucose; D-Glucosamine; D-Galacturonate; D-Glucosamine 6-phosphate; N-Acetyl-D-glucosamine 6-phosphate; GDP-glucose; alpha-D-Galactose 1-phosphate; Chitin; ADP-glucose; CDP-glucose; UDP-D-galacturonate; D-Mannose 1-phosphate; N-Acetyl-D-mannosamine; alpha-D-Glucose 6-phosphate; Pectin; Chitosan; UDP-L-arabinose; GDP-D-mannuronate; alpha-D-Galactose; Ferricytochrome b5; Ferrocytochrome b5; L-Fucose; UDP-N-acetylmuramate; N-Acetyl-D-galactosamine; UDP-N-acetyl-D-mannosamine; CDP-4-dehydro-6-deoxy-D-glucose; GDP-4-dehydro-6-deoxy-D-mannose; UDP-apiose; Chitobiose; CDP-abequose; UDP-L-rhamnose; GDP-L-galactose; 1,4-beta-D-Xylan; Arabinan; N-Acetylmuramate; GDP-6-deoxy-D-talose; L-Fucose 1-phosphate; GDP-6-deoxy-D-mannose; N-Glycoloyl-neuraminate; CDP-3,6-dideoxy-D-glucose; CDP-3,6-dideoxy-D-mannose; CMP-N-glycoloylneuraminate; UDP-alpha-D-galactofuranose; beta-L-Arabinose 1-phosphate; 1-Phospho-alpha-D-galacturonate; UDP-4-dehydro-6-deoxy-D-glucose; N-Acetyl-D-mannosamine 6-phosphate; CDP-4-dehydro-3,6-dideoxy-D-glucose; N-Acetyl-alpha-D-glucosamine 1-phosphate; UDP-N-acetyl-2-amino-2-deoxy-D-glucuronate; UDP-2-acetamido-4-dehydro-2,6-dideoxyglucose; UDP-2-acetamido-4-amino-2,4,6-trideoxy-alpha-D-glucose; UDP-N-acetyl-3-(1-carboxyvinyl)-D-glucosamine; D-Glucuronate 1-phosphate; D-Glucosaminide; alpha-D-Glucosamine 1-phosphate; UDP-N-acetyl-D-mannosaminouronate; N-Acetylneuraminate 9-phosphate; D-Galactosamine 6-phosphate; UDP-6-sulfoquinovose; UDP-N-acetyl-D-galactosaminuronic acid; GDP-L-gulose; UDP-L-Ara4N; UDP-L-Ara4FN; UDP-L-Ara4O; Undecaprenyl phosphate alpha-L-Ara4FN; Undecaprenyl phosphate alpha-L-Ara4N; alpha-D-Arabinopyranose 1-phosphate; N-Acetylmuramic acid 6-phosphate; GDP-D-arabinopyranose; CDP-4-dehydro-3,6-dideoxy-D-glucose epimer; CDP-ascarylose; UDP-4-keto-rhamnose; N-Acetyl-alpha-D-galactosamine 1-phosphate; UDP-L-arabinofuranose; UDP-2,3-diacetamido-2,3-dideoxy-alpha-D-glucuronate; UDP-2,3-diacetamido-2,3-dideoxy-alpha-D-mannuronate; 1,6-Anhydro-N-acetyl-beta-muramate; UDP-2-acetamido-2,6-dideoxy-beta-L-arabino-hexos-4-ulose; UDP-4-amino-4,6-dideoxy-N-acetyl-beta-L-altrosamine; UDP-2,4-bis(acetamido)-2,4,6-trideoxy-beta-L-altropyranose; 2,4-Bis(acetamido)-2,4,6-trideoxy-beta-L-altropyranose; Pseudaminic acid; CMP-pseudaminic acid; UDP-N,N'-diacetylbacillosamine; UDP-2-acetamido-3-amino-2,3-dideoxy-alpha-D-glucuronate; UDP-2-acetamido-2-deoxy-alpha-D-ribo-hex-3-uluronate; N,N'-Diacetyllegionaminate; CMP-N,N'-diacetyllegionaminate; 2,4-Diacetamido-2,4,6-trideoxy-D-mannopyranose; GDP-4-amino-4,6-dideoxy-alpha-D-mannose; GDP-4-acetamido-4,6-dideoxy-alpha-D-mannose; 3-Deoxy-D-glycero-D-galacto-non-2-ulopyranosonate; N-Acetylmuramic acid alpha-1-phosphate; 3-Deoxy-D-glycero-D-galacto-non-2-ulopyranosonate 9-phosphate; CMP-3-deoxy-D-glycero-D-galacto-non-2-ulopyranosonate; alpha-D-Galactosamine 1-phosphate

[Modules complete in this genome]
  UDP-Glc biosynthesis, Glc => UDP-Glc (M00549)
  UDP-Gal biosynthesis, Gal => UDP-Gal (M00554)
  UDP-GlcNAc biosynthesis, prokaryotes, Fru-6P => UDP-GlcNAc (M00909)
  UDP-MurNAc biosynthesis, Fru-6P => UDP-MurNAc (M00995)
  GDP-Man biosynthesis, Fru-6P => GDP-Man (M01000)

[Related pathways]
  Glycolysis / Gluconeogenesis; Pentose and glucuronate interconversions; Fructose and mannose metabolism; Galactose metabolism; Ascorbate and aldarate metabolism; Starch and sucrose metabolism; Polyketide sugar unit biosynthesis; Acarbose and validamycin biosynthesis; Peptidoglycan biosynthesis
